A KEGG organism pathway
Organism: Ruania halotolerans (Prokaryotes > Bacteria > Actinomycetota > Ruania)
Derived from the reference map by orthology, which does not show that the pathway is active here.

[Reaction sequence 1]
Step 1: 5-Phospho-alpha-D-ribose 1-diphosphate <=> 1-(5-Phospho-D-ribosyl)-ATP. 1-(5-Phospho-D-ribosyl)-ATP + Diphosphate <=> ATP + 5-Phospho-alpha-D-ribose 1-diphosphate (R01071, EC 2.4.2.17). Catalysed by ATP phosphoribosyltransferase: hisG (LQF10_09390).
Step 2: 1-(5-Phospho-D-ribosyl)-ATP => Phosphoribosyl-AMP. 1-(5-Phospho-D-ribosyl)-ATP + H2O <=> Phosphoribosyl-AMP + Diphosphate (R04035, EC 3.6.1.31). Catalysed by phosphoribosyl-ATP pyrophosphohydrolase: LQF10_09395.
Step 3: Phosphoribosyl-AMP => 5-(5-Phospho-D-ribosylaminoformimino)-1-(5-phosphoribosyl)-imidazole-4-carboxamide. Phosphoribosyl-AMP + H2O <=> 5-(5-Phospho-D-ribosylaminoformimino)-1-(5-phosphoribosyl)-imidazole-4-carboxamide (R04037, EC 3.5.4.19). Catalysed by phosphoribosyl-AMP cyclohydrolase: hisI (LQF10_08325).
Step 4: 5-(5-Phospho-D-ribosylaminoformimino)-1-(5-phosphoribosyl)-imidazole-4-carboxamide <=> N-(5'-Phospho-D-1'-ribulosylformimino)-5-amino-1-(5''-phospho-D-ribosyl)-4-imidazolecarboxamide (R04640, EC 5.3.1.16). Catalysed by phosphoribosyl isomerase A: priA (LQF10_11520).
Step 5: N-(5'-Phospho-D-1'-ribulosylformimino)-5-amino-1-(5''-phospho-D-ribosyl)-4-imidazolecarboxamide => D-erythro-1-(Imidazol-4-yl)glycerol 3-phosphate. N-(5'-Phospho-D-1'-ribulosylformimino)-5-amino-1-(5''-phospho-D-ribosyl)-4-imidazolecarboxamide + L-Glutamine <=> D-erythro-1-(Imidazol-4-yl)glycerol 3-phosphate + 1-(5'-Phosphoribosyl)-5-amino-4-imidazolecarboxamide + L-Glutamate (R04558, EC 4.3.2.10). Catalysed by imidazole glycerol-phosphate synthase subunit HisF: hisF (LQF10_08315); imidazole glycerol-phosphate synthase subunit HisH: hisH (LQF10_11525).
Step 6: D-erythro-1-(Imidazol-4-yl)glycerol 3-phosphate => 3-(Imidazol-4-yl)-2-oxopropyl phosphate. D-erythro-1-(Imidazol-4-yl)glycerol 3-phosphate <=> 3-(Imidazol-4-yl)-2-oxopropyl phosphate + H2O (R03457, EC 4.2.1.19). Catalysed by imidazoleglycerol-phosphate dehydratase: hisB (LQF10_11535).
Step 7: 3-(Imidazol-4-yl)-2-oxopropyl phosphate <=> L-Histidinol phosphate. L-Histidinol phosphate + 2-Oxoglutarate <=> 3-(Imidazol-4-yl)-2-oxopropyl phosphate + L-Glutamate (R03243, EC 2.6.1.9). Catalysed by histidinol-phosphate aminotransferase: LQF10_11540.
Step 8: L-Histidinol phosphate => L-Histidinol. L-Histidinol phosphate + H2O <=> L-Histidinol + Orthophosphate (R03013, EC 3.1.3.15). Catalysed by histidinol-phosphatase: hisN (LQF10_05760).
Step 9: L-Histidinol => L-Histidinal. L-Histidinol + NAD+ <=> L-Histidinal + NADH + H+ (R03012, EC 1.1.1.23). Catalysed by histidinol dehydrogenase: hisD (LQF10_11550).
Step 10: L-Histidinal => L-Histidine. L-Histidinal + H2O + NAD+ <=> L-Histidine + NADH + H+ (R01163, EC 1.1.1.23). Catalysed by histidinol dehydrogenase: hisD.

[Further reactions]
- Imidazole-4-acetaldehyde => Imidazole-4-acetate. Imidazole-4-acetaldehyde + NAD+ + H2O <=> Imidazole-4-acetate + NADH + H+ (R04065, EC 1.2.1.3). Catalysed by aldehyde dehydrogenase (NAD+): LQF10_14295.

The pathway described above: Histidine metabolism - Ruania halotolerans
KEGG pathway rhal00340
Class: Metabolism > Amino acid metabolism

[Modules complete in this genome]
- Histidine biosynthesis, PRPP => histidine (M00026)
